A KEGG organism pathway
Organism: Streptomyces albireticuli (Prokaryotes > Bacteria > Actinomycetota > Streptomyces)
Projected from a reference pathway through KEGG orthologs, so not all of it need apply to this organism.

Reactions
  di-trans,poly-cis-Undecaprenyl diphosphate => di-trans,poly-cis-Undecaprenyl phosphate. di-trans,poly-cis-Undecaprenyl diphosphate + H2O <=> di-trans,poly-cis-Undecaprenyl phosphate + Orthophosphate (R05627, EC 3.6.1.27). Catalysed by undecaprenyl-diphosphatase: SMD11_5764; undecaprenyl-diphosphatase: SMD11_2975.
  UDP-N-acetyl-D-glucosamine + di-trans,poly-cis-Undecaprenyl phosphate => N-Acetyl-alpha-D-glucosaminyl-diphospho-ditrans,octacis-undecaprenol. UDP-N-acetyl-D-glucosamine + di-trans,poly-cis-Undecaprenyl phosphate <=> N-Acetyl-alpha-D-glucosaminyl-diphospho-ditrans,octacis-undecaprenol + UMP (R12859, EC 2.7.8.33). Catalysed by UDP-GlcNAc:undecaprenyl-phosphate/decaprenyl-phosphate GlcNAc-1-phosphate transferase: wecA (SMD11_2212).
  CDP-glycerol + 4-O-[(2R)-1-Glycerophospho]-N-acetyl-beta-D-mannosaminyl-(1->4)-N-acetyl-alpha-D-glucosaminyl-diphospho-ditrans,octacis-undecaprenol => PolyGroP-WTA. n CDP-glycerol + 4-O-[(2R)-1-Glycerophospho]-N-acetyl-beta-D-mannosaminyl-(1->4)-N-acetyl-alpha-D-glucosaminyl-diphospho-ditrans,octacis-undecaprenol <=> n CMP + PolyGroP-WTA (R12861, EC 2.7.8.12). Catalysed by CDP-glycerol glycerophosphotransferase: SMD11_4229.
  (GlcNAc)1 (Gro)2 (ManNAc)1 (Rib-ol)1 (*)1 (P)3 (PP-Und)1 + UDP-N-acetyl-D-glucosamine => beta-O-GlcNAcylated WTA. n UDP-N-acetyl-D-glucosamine + G13173 <=> n UDP + beta-O-GlcNAcylated WTA (R12872, EC 2.4.1.355). Catalysed by poly(ribitol-phosphate) beta-N-acetylglucosaminyltransferase: SMD11_0634.

This pathway is Teichoic acid biosynthesis - Streptomyces albireticuli.
KEGG pathway salj00552
Class: Metabolism > Glycan biosynthesis and metabolism
